Molybdopterin biosynthesis in Bradyrhizobium japonicum USDA 6

Genome GCF_000284375.1 (Alphaproteobacteria); 12 of 12 orthologous groups present.

- ModA, ABC-type molybdate transport system, periplasmic component (COG0725): BJ6T_RS15425 (WP_014493343.1, 167 aa), BJ6T_RS17505 (WP_014493782.1, 232 aa), BJ6T_RS23670 (WP_028169473.1, 265 aa), BJ6T_RS27030 (WP_014495702.1, 227 aa), BJ6T_RS41850 (WP_014498579.1, 261 aa)
- ModB, ABC-type molybdate transport system, permease component (COG4149): BJ6T_RS41855 (WP_014498580.1, 231 aa)
- ModC, ABC-type molybdate transport system, ATPase component (COG4148): BJ6T_RS38495 (WP_014497956.1, 369 aa), BJ6T_RS41860 (WP_014498581.1, 220 aa)
- MoaA, GTP 3',8-cyclase MoaA (COG2896; EC 4.1.99.22): BJ6T_RS29435 (WP_014496194.1, 350 aa)
  GTP + AH2 + S-adenosyl-L-methionine = (8S)-3',8-cyclo-7,8-dihydroguanosine 5'-triphosphate + 5'-deoxyadenosine + L-methionine + A + H(+)
- MoaC, Molybdenum cofactor biosynthesis enzyme MoaC (COG0315; EC 4.6.1.17): BJ6T_RS23565 (WP_014494981.1, 172 aa)
  (8S)-3',8-cyclo-7,8-dihydroguanosine 5'-triphosphate = cyclic pyranopterin phosphate + diphosphate
- MoaE, Molybdopterin synthase catalytic subunit MoaE (COG0314; EC 2.8.1.12): BJ6T_RS08870 (WP_014491972.1, 160 aa)
  2 [molybdopterin-synthase sulfur-carrier protein]-C-terminal-Gly-aminoethanethioate + cyclic pyranopterin phosphate + H2O = molybdopterin + 2 [molybdopterin-synthase sulfur-carrier protein]-C-terminal Gly-Gly + 2 H(+)
- MoaD, Molybdopterin synthase sulfur carrier subunit MoaD (COG1977; EC 2.8.1.12): BJ6T_RS08875 (WP_014491973.1, 83 aa)
  2 [molybdopterin-synthase sulfur-carrier protein]-C-terminal-Gly-aminoethanethioate + cyclic pyranopterin phosphate + H2O = molybdopterin + 2 [molybdopterin-synthase sulfur-carrier protein]-C-terminal Gly-Gly + 2 H(+)
- MobA, Molybdopterin-guanine dinucleotide biosynthesis protein A (COG0746; EC 2.7.7.77): BJ6T_RS36290 (WP_028170062.1, 213 aa)
  Mo-molybdopterin + GTP + H(+) = Mo-molybdopterin guanine dinucleotide + diphosphate
- MobB, Molybdopterin-guanine dinucleotide biosynthesis adapter protein (COG1763): BJ6T_RS36280 (WP_014497571.1, 175 aa)
- ThiF, Molybdopterin biosynthesis adenylyltransferase (COG0476; EC 2.7.7.80): BJ6T_RS03745 (WP_014490947.1, 267 aa)
  [molybdopterin-synthase sulfur-carrier protein]-C-terminal Gly-Gly + ATP + H(+) = [molybdopterin-synthase sulfur-carrier protein]-C-terminal Gly-Gly-AMP + diphosphate
- MoeA, Molybdopterin Mo-transferase (COG0303; EC 2.10.1.1): BJ6T_RS19575 (WP_014494199.1, 534 aa), BJ6T_RS23515 (WP_014494970.1, 403 aa), BJ6T_RS36275 (WP_014497570.1, 418 aa), BJ6T_RS36300 (WP_014497575.1, 649 aa), BJ6T_RS36305 (WP_014497576.1, 368 aa)
  adenylyl-molybdopterin + molybdate = Mo-molybdopterin + AMP + H(+)
- MoaB, Molybdopterin adenylyltransferase MoaB/MogA (COG0521; EC 2.7.7.75): BJ6T_RS35215 (WP_014497360.1, 187 aa)
  molybdopterin + ATP + H(+) = adenylyl-molybdopterin + diphosphate
